pAo_draft (panAsp-GEM): Drain reactions (Amino acids)
Organism: Aspergillus oryzae
20 reactions.

Boundary reactions, cytoplasm, leaves the system: L-alanine; L-arginine; L-asparagine; L-aspartate; L-cysteine; L-glutamate; L-glutamine; glycine; L-histidine; L-isoleucine; L-leucine; L-lysine; L-methionine; L-phenylalanine; L-proline; L-serine; L-threonine; L-tryptophan; L-tyrosine; L-valine.